Pathway: Glutathione metabolism - Thermodesulfatator indicus
KEGG pathway tid00480
Organism: Thermodesulfatator indicus (Prokaryotes > Bacteria > Thermodesulfobacteriota > Thermodesulfatator)
Derived from the reference map by orthology, which does not show that the pathway is active here.
Class: Metabolism > Metabolism of other amino acids

Reactions:
- L-Glutamate => gamma-L-Glutamyl-L-cysteine. ATP + L-Glutamate + L-Cysteine <=> ADP + Orthophosphate + gamma-L-Glutamyl-L-cysteine (R00894, EC 6.3.2.2). Catalysed by glutamate---cysteine ligase / carboxylate-amine ligase: Thein_2053.
- Glutathione => Cys-Gly + L-Glutamate. Glutathione + H2O <=> Cys-Gly + L-Glutamate (R00494, EC 3.4.19.13). Catalysed by gamma-glutamyltranspeptidase / glutathione hydrolase: Thein_2052.
- Cys-Gly => Glycine + L-Cysteine. Cys-Gly + H2O <=> L-Cysteine + Glycine (R00899, EC 3.4.11.2). Catalysed by aminopeptidase N: Thein_1728.
- Glutathione + L-Amino acid => (5-L-Glutamyl)-L-amino acid + Cys-Gly. Glutathione + L-Amino acid <=> Cys-Gly + (5-L-Glutamyl)-L-amino acid (R01262, EC 2.3.2.2). Catalysed by gamma-glutamyltranspeptidase / glutathione hydrolase: Thein_2052.
- R-S-Glutathione => R-S-Cysteinylglycine + L-Glutamate. R-S-Glutathione + H2O <=> R-S-Cysteinylglycine + L-Glutamate (R03916, EC 2.3.2.2). Catalysed by gamma-glutamyltranspeptidase / glutathione hydrolase: Thein_2052.
- R-S-Cysteinylglycine => S-Substituted L-cysteine + Glycine. R-S-Cysteinylglycine + H2O <=> S-Substituted L-cysteine + Glycine (R04951, EC 3.4.11.2). Catalysed by aminopeptidase N: Thein_1728.
- NADP+ => NADPH. Isocitrate + NADP+ <=> 2-Oxoglutarate + CO2 + NADPH + H+ (R00267, EC 1.1.1.42). Catalysed by isocitrate dehydrogenase: Thein_1828.
- Putrescine => Spermidine. S-Adenosylmethioninamine + Putrescine <=> 5'-Methylthioadenosine + Spermidine (R01920, EC 2.5.1.16). Catalysed by spermidine synthase: Thein_0659, Thein_1167.
- Cadaverine => Aminopropylcadaverine. S-Adenosylmethioninamine + Cadaverine <=> 5'-Methylthioadenosine + Aminopropylcadaverine (R08359, EC 2.5.1.16). Catalysed by spermidine synthase: Thein_0659, Thein_1167.
